ATP-driven transport in Rhizobium rubi NBRC 13261
Subsystem of EMBL GEMs Rhizobium rubi NBRC 13261, a genome-scale metabolic model of Rhizobium rubi NBRC 13261. It holds 3 reactions and 15 genes.
The model file names no subsystems; reactions are grouped by the subsystem or pathway that their identifiers have in BiGG, VMH, KEGG or MetaCyc, so a group may be only a fragment of its pathway.

1. L-arginine transport via ABC system, EC 3.6.3.21
   ATP [cytosol] + H2O [cytosol] + L-Arginine [extracellular space] -> ADP [cytosol] + L-Arginine [cytosol] + H+ [cytosol] + Phosphate [cytosol]
   Genes: WP_045229609.1 and WP_045231595.1 and WP_045232788.1

2. Raffinose transport via ABC system (import)
   ATP [cytosol] + H2O [cytosol] + Raffinose [extracellular space] -> ADP [cytosol] + H+ [cytosol] + Phosphate [cytosol] + Raffinose [cytosol]
   Genes: WP_045229100.1 and WP_045229102.1 and WP_045229476.1

3. L-threonine transport via ABC system
   ATP [cytosol] + H2O [cytosol] + L-Threonine [extracellular space] -> ADP [cytosol] + H+ [cytosol] + Phosphate [cytosol] + L-Threonine [cytosol]
   Genes: (WP_045228533.1 and WP_045228534.1 and WP_045228535.1 and WP_045228536.1 and WP_045228626.1) or (WP_045228536.1 and WP_045229396.1 and WP_045229429.1 and WP_081880009.1 and WP_081880010.1)

Genes: WP_045229609.1, WP_045231595.1, WP_045232788.1, WP_045229100.1, WP_045229102.1, WP_045229476.1, WP_045228533.1, WP_045228534.1, WP_045228535.1, WP_045228536.1, WP_045228626.1, WP_045229396.1, WP_045229429.1, WP_081880009.1, WP_081880010.1